# D-Amino acid metabolism - Chryseobacterium sp. StRB126
KEGG pathway chz00470
Organism: Chryseobacterium sp. StRB126 (Prokaryotes > Bacteria > Bacteroidota > Chryseobacterium)
Projected from a reference pathway through KEGG orthologs, so not all of it need apply to this organism.
Class: Metabolism > Metabolism of other amino acids

## Hydroxyproline degradation, trans-4-hydroxy-L-proline => 2-oxoglutarate (module M00948, partly present)
(1) Hydroxyproline <=> cis-4-Hydroxy-D-proline (R03296, EC 5.1.1.8). Catalysed by 4-hydroxyproline epimerase: CHSO_2635.
(2) cis-4-Hydroxy-D-proline => 1-Pyrroline-4-hydroxy-2-carboxylate. Reaction R11428. No gene is listed for this step.
(3) 1-Pyrroline-4-hydroxy-2-carboxylate => 2,5-Dioxopentanoate. 1-Pyrroline-4-hydroxy-2-carboxylate + H2O <=> 2,5-Dioxopentanoate + Ammonia (R02280, EC 3.5.4.22). Catalysed by 1-pyrroline-4-hydroxy-2-carboxylate deaminase: CHSO_2633.
(4) 2,5-Dioxopentanoate => 2-Oxoglutarate. 2,5-Dioxopentanoate + NADP+ + H2O <=> 2-Oxoglutarate + NADPH + H+ (R00264, EC 1.2.1.26). Catalysed by 2,5-dioxopentanoate dehydrogenase: aldH (CHSO_2634).

## Further reactions
* L-Alanine <=> D-Alanine (R00401, EC 5.1.1.1). Catalysed by Alr-MurF fusion protein: CHSO_0544.
* D-Alanine => D-Alanyl-D-alanine. ATP + 2 D-Alanine <=> ADP + Orthophosphate + D-Alanyl-D-alanine (R01150, EC 6.3.2.4). Catalysed by D-alanine-D-alanine ligase: CHSO_0841.
* D-Glutamine => D-Glutamate. D-Glutamine + H2O <=> D-Glutamate + Ammonia (R01579, EC 3.5.1.2). Catalysed by glutaminase: glsA (CHSO_3617).
* D-Glutamate => UDP-N-acetylmuramoyl-L-alanyl-D-glutamate. ATP + UDP-N-acetylmuramoyl-L-alanine + D-Glutamate <=> ADP + Orthophosphate + UDP-N-acetylmuramoyl-L-alanyl-D-glutamate (R02783, EC 6.3.2.9). Catalysed by UDP-N-acetylmuramoylalanine--D-glutamate ligase: murD (CHSO_0631).
* L-Glutamate <=> D-Glutamate (R00260, EC 5.1.1.3). Catalysed by glutamate racemase: CHSO_0847.
* D-Phenylalanine => Phenylpyruvate. D-Phenylalanine + H2O + Quinone <=> Phenylpyruvate + Ammonia + Hydroquinone (R01374, EC 1.4.5.1). Catalysed by D-amino-acid dehydrogenase: dadA (CHSO_2636).
* LL-2,6-Diaminoheptanedioate <=> meso-2,6-Diaminoheptanedioate (R02735, EC 5.1.1.7). Catalysed by diaminopimelate epimerase: CHSO_1831.
* meso-2,6-Diaminoheptanedioate => L-Lysine. meso-2,6-Diaminoheptanedioate <=> L-Lysine + CO2 (R00451, EC 4.1.1.20). Catalysed by diaminopimelate decarboxylase: CHSO_4814.

## Compounds on the reference map, across all species
Pyruvate; L-Glutamate; 2-Oxoglutarate; Oxaloacetate; Glycine; L-Alanine; L-Lysine; L-Aspartate; L-Arginine; L-Glutamine; L-Serine; L-Methionine; L-Ornithine; L-Phenylalanine; Acetaldehyde; L-Cysteine; D-Alanine; Putrescine; L-Histidine; L-Proline; Phenylpyruvate; L-Threonine; D-Glutamate; D-Aspartate; 5-Aminopentanoate; 2,5-Dioxopentanoate; D-Ornithine; N-Acetyl-L-glutamate; LL-2,6-Diaminoheptanedioate; meso-2,6-Diaminoheptanedioate; UDP-N-acetylmuramoyl-L-alanyl-D-glutamate; D-Lysine; D-Serine; D-Proline; D-Arginine; D-Cysteine; D-Glutamine; D-Threonine; D-Methionine; D-Alanyl-D-alanine; 5-Amino-2-oxopentanoic acid; Hydroxyproline; 4-Methylthio-2-oxobutanoic acid; Bacitracin; Cadaverine; D-Lombricine; 5-Oxo-D-proline; D-Phenylalanine; N-Phospho-D-lombricine; 6-Amino-2-oxohexanoate; 2-Amino-4-oxopentanoic acid; cis-4-Hydroxy-D-proline; 1-Pyrroline-2-carboxylate; 5-Guanidino-2-oxopentanoate; 5-D-Glutamyl-D-glutamyl-peptide; (2R,4S)-2,4-Diaminopentanoate; O-D-Alanyl-poly(ribitol phosphate); 1-Pyrroline-4-hydroxy-2-carboxylate; D-Alanyl-alanyl-poly(glycerolphosphate); (2R,5S)-2,5-Diaminohexanoate; N-Acetyl-D-phenylalanine; 2-Amino-5-oxohexanoate; Linatine; 2-Oxo-4-hydroxy-5-aminovalerate; Pyrrole-2-carboxylate; D-Histidine; Staphylopine; (2S)-2-Amino-4-{[(1R)-1-carboxy-2-(1H-imidazol-4-yl)ethyl]amino}butanoate; N-Acetyl-D-glutamate

## Related pathways
* Glycolysis / Gluconeogenesis; Citrate cycle (TCA cycle); Alanine, aspartate and glutamate metabolism; Glycine, serine and threonine metabolism; Cysteine and methionine metabolism; Lysine biosynthesis; Lysine degradation; Arginine and proline metabolism; Histidine metabolism; Phenylalanine metabolism; Peptidoglycan biosynthesis; Pyruvate metabolism
